Pathway: Base excision repair - Fermentimonas caenicola
KEGG pathway pbt03410
Organism: Fermentimonas caenicola (Prokaryotes > Bacteria > Bacteroidota > Fermentimonas)
Derived from the reference map by orthology, which does not show that the pathway is active here.
Only part of this genome's gene assignments is listed here.
Class: Genetic Information Processing > Replication and repair

Genes:
  nfo (ING2E5B_1155): deoxyribonuclease IV [K01151; EC 3.1.21.2]
  ligA (ING2E5B_1889): DNA ligase (NAD+) [K01972; EC 6.5.1.2]
  polA (ING2E5B_2245): DNA polymerase I [K02335; EC 2.7.7.7]
  ung (ING2E5B_1031): uracil-DNA glycosylase [K03648; EC 3.2.2.27]
